L-threonine degradation via oxydo-reductase pathway in Streptomyces avermitilis MA-4680 = NBRC 14893

Class: Amino-acid degradation. Proteins placed by automatic annotation (unreviewed entries).

Sub-pathway: glycine from L-threonine
Step 2 of 2: glycine C-acetyltransferase (EC 2.3.1.29). Genes: kbl (SAVERM_1627, Q82MN3)
  glycine + acetyl-CoA = (2S)-2-amino-3-oxobutanoate + CoA [RHEA:20736]
